S-adenosyl-L-methionine biosynthesis in Treponema berlinense

Class: Amino-acid biosynthesis. Proteins placed by automatic annotation (unreviewed entries).

Sub-pathway: S-adenosyl-L-methionine from L-methionine
Step 1 of 1: methionine adenosyltransferase (EC 2.5.1.6). Genes: metK (SAMN02745152_01797, A0A1T4Q0K0)
  L-methionine + ATP + H2O = S-adenosyl-L-methionine + phosphate + diphosphate [RHEA:21080]
